UMP biosynthesis via de novo pathway in Haliangium ochraceum DSM 14365

Class: Pyrimidine metabolism. Proteins placed by automatic annotation (unreviewed entries).

Sub-pathway: (S)-dihydroorotate from bicarbonate
Step 1 of 3: carbamoyl-phosphate synthase (glutamine-hydrolyzing) (EC 6.3.5.5); glutaminase (EC 3.5.1.2). Genes: carA (Hoch_3947, D0LI67)
  hydrogencarbonate + L-glutamine + 2 ATP + H2O = carbamoyl phosphate + L-glutamate + 2 ADP + phosphate + 2 H(+) [RHEA:18633]
  L-glutamine + H2O = L-glutamate + NH4(+) [RHEA:15889]
Step 1 of 3: carbamoyl-phosphate synthase (glutamine-hydrolyzing) (EC 6.3.5.5); carbamoyl-phosphate synthase (ammonia) (EC 6.3.4.16). Genes: carB (Hoch_4206, D0LKY4)
  hydrogencarbonate + L-glutamine + 2 ATP + H2O = carbamoyl phosphate + L-glutamate + 2 ADP + phosphate + 2 H(+) [RHEA:18633]
  hydrogencarbonate + NH4(+) + 2 ATP = carbamoyl phosphate + 2 ADP + phosphate + 2 H(+) [RHEA:18029]
Step 2 of 3: aspartate carbamoyltransferase (EC 2.1.3.2). Genes: pyrB (Hoch_5324, D0LXQ4)
  carbamoyl phosphate + L-aspartate = N-carbamoyl-L-aspartate + phosphate + H(+) [RHEA:20013]
Step 3 of 3: dihydroorotase (EC 3.5.2.3). Genes: pyrC (Hoch_3948, D0LI68)
  (S)-dihydroorotate + H2O = N-carbamoyl-L-aspartate + H(+) [RHEA:24296]

Sub-pathway: orotate from (S)-dihydroorotate (quinone route)
Step 1 of 1: dihydroorotate dehydrogenase (quinone) (EC 1.3.5.2). Genes: pyrD (Hoch_0509, D0LKB4)
  (S)-dihydroorotate + a quinone = orotate + a quinol [RHEA:30187]

Sub-pathway: UMP from orotate
Step 1 of 2: orotate phosphoribosyltransferase (EC 2.4.2.10). Genes: pyrE (Hoch_5105, D0LWE3)
  orotidine 5'-phosphate + diphosphate = orotate + 5-phospho-alpha-D-ribose 1-diphosphate [RHEA:10380]
Step 2 of 2: orotidine-5'-phosphate decarboxylase (EC 4.1.1.23). Genes: pyrF (Hoch_3861, D0LZ98)
  orotidine 5'-phosphate + H(+) = UMP + CO2 [RHEA:11596]
